A KEGG organism pathway
Organism: Streptococcus pyogenes MGAS5005 (serotype M1) (Prokaryotes > Bacteria > Bacilli > Streptococcus)
Projected from a reference pathway through KEGG orthologs, so not all of it need apply to this organism.

Interactions and regulation (reference wiring, genes placed by orthology):
* Key: -> activation, -| inhibition, => induced expression, =| repressed expression, --- binding, -+- dissociation, ..> indirect effect, -/- lost interaction, ... state change.
* pstI -> ptsH (phosphorylation)
* ptsH -> scrA; M5005_Spy0475 [bglF]; M5005_Spy1784 [treB]; the complex of lacE + lacF; the complex of M5005_Spy1079 [celB]/M5005_Spy1744 [celB] + M5005_Spy1082 [celA]/M5005_Spy1745 [celA] + M5005_Spy1081 [celC]/M5005_Spy1746 [celC]; the complex of ptsD/manN + manM + manL/M5005_Spy0780 [manXa]; the complex of agaV + agaD + M5005_Spy0520 [agaW]; the complex of M5005_Spy0148 [ulaA]/M5005_Spy1662 [ulaA] + M5005_Spy0150 [ulaC] + M5005_Spy0149 [ulaB]/M5005_Spy1663 [ulaB]; the complex of ptsC + ptsB; the complex of M5005_Spy1400 [gatB] + M5005_Spy1399 [gatC] + M5005_Spy1401 [gatA] (phosphorylation)
* The complex of ptsD/manN + manM + manL/M5005_Spy0780 [manXa] is linked to D-Mannose 6-phosphate (relation type not given)
* The complex of ptsC + ptsB is linked to Fructoselysine 6-phosphate/Glucoselysine-6-phosphate (relation type not given)
* M5005_Spy0475 [bglF] is linked to Arbutin 6-phosphate/Salicin 6-phosphate (relation type not given)
* scrA is linked to Sucrose 6-phosphate (relation type not given)
* The complex of agaV + agaD + M5005_Spy0520 [agaW] is linked to N-Acetyl-D-galactosamine 6-phosphate (relation type not given)
* M5005_Spy1784 [treB] is linked to alpha,alpha'-Trehalose 6-phosphate (relation type not given)
* The complex of lacE + lacF is linked to Lactose 6'-phosphate (relation type not given)
* The complex of M5005_Spy1400 [gatB] + M5005_Spy1399 [gatC] + M5005_Spy1401 [gatA] is linked to D-Galactose 6-phosphate (relation type not given)
* The complex of M5005_Spy0148 [ulaA]/M5005_Spy1662 [ulaA] + M5005_Spy0150 [ulaC] + M5005_Spy0149 [ulaB]/M5005_Spy1663 [ulaB] is linked to L-Ascorbate 6-phosphate (relation type not given)
* The complex of M5005_Spy1079 [celB]/M5005_Spy1744 [celB] + M5005_Spy1082 [celA]/M5005_Spy1745 [celA] + M5005_Spy1081 [celC]/M5005_Spy1746 [celC] is linked to N,N'-Diacetylchitobiose 6'-phosphate/6-Phospho-beta-D-glucosyl-(1,4)-D-glucose (relation type not given)
* ptsH -> fruA (phosphorylation)
* D-Mannose is linked to the complex of ptsD/manN + manM + manL/M5005_Spy0780 [manXa] (relation type not given)
* fruB is linked to beta-D-Fructose 1,6-bisphosphate (relation type not given)
* Fructoselysine/Glucoselysine is linked to the complex of ptsC + ptsB (relation type not given)
* Sucrose is linked to scrA (relation type not given)
* Arbutin/Salicin is linked to M5005_Spy0475 [bglF] (relation type not given)
* N-Acetyl-D-galactosamine is linked to the complex of agaV + agaD + M5005_Spy0520 [agaW] (relation type not given)
* alpha,alpha-Trehalose is linked to M5005_Spy1784 [treB] (relation type not given)
* Lactose is linked to the complex of lacE + lacF (relation type not given)
* Ascorbate is linked to the complex of M5005_Spy0148 [ulaA]/M5005_Spy1662 [ulaA] + M5005_Spy0150 [ulaC] + M5005_Spy0149 [ulaB]/M5005_Spy1663 [ulaB] (relation type not given)
* D-Galactose is linked to the complex of M5005_Spy1400 [gatB] + M5005_Spy1399 [gatC] + M5005_Spy1401 [gatA] (relation type not given)
* Cellobiose/Chitobiose is linked to the complex of M5005_Spy1079 [celB]/M5005_Spy1744 [celB] + M5005_Spy1082 [celA]/M5005_Spy1745 [celA] + M5005_Spy1081 [celC]/M5005_Spy1746 [celC] (relation type not given)

Genes:
* pstI (M5005_Spy1120): phosphoenolpyruvate-protein phosphotransferase [K08483; EC 2.7.3.9]
* ptsH (M5005_Spy1121): phosphocarrier protein HPr [K02784]
* M5005_Spy1692: PTS system, glucose-specific IIABC component [K20108; EC 2.7.1.208]
* scrA (M5005_Spy1542): PTS system, sucrose-specific IIABC component [K02810; EC 2.7.1.211]
* M5005_Spy0475: PTS system, beta-glucoside-specific IIABC component [K02757; EC 2.7.1.-]
* M5005_Spy1784: PTS system, trehalose-specific IIBC component [K02819; EC 2.7.1.201]
* lacF (M5005_Spy1634): PTS system, lactose-specific IIA component [K02786; EC 2.7.1.207]
* lacE (M5005_Spy1633): PTS system, lactose-specific IIBC component [K02788; EC 2.7.1.207]
* M5005_Spy1081: PTS system, cellobiose-specific IIA component [K02759; EC 2.7.1.196, 2.7.1.205]
* M5005_Spy1746: PTS system, cellobiose-specific IIA component [K02759; EC 2.7.1.196, 2.7.1.205]
* M5005_Spy1082: PTS system, cellobiose-specific IIB component [K02760; EC 2.7.1.196, 2.7.1.205]
* M5005_Spy1745: PTS system, cellobiose-specific IIB component [K02760; EC 2.7.1.196, 2.7.1.205]
* M5005_Spy1079: PTS system, cellobiose-specific IIC component [K02761]
* M5005_Spy1744: PTS system, cellobiose-specific IIC component [K02761]
* M5005_Spy0780: PTS system, mannose/fructose family IIA component [K02793; EC 2.7.1.191]
* manL (M5005_Spy1479): PTS system, mannose-specific IIAB component [K02794; EC 2.7.1.191]
* manM (M5005_Spy1480): PTS system, mannose-specific IIC component [K02795]
* ptsD (M5005_Spy0783): PTS system, mannose/fructose family IID component [K02796]
* manN (M5005_Spy1481): PTS system, mannose-specific IID component [K02796]
* ptsB (M5005_Spy0781): PTS system, mannose/fructose family IIB component [K19507; EC 2.7.1.-]
* ptsC (M5005_Spy0782): PTS system, mannose/fructose family IIC component [K19508]
* agaV (M5005_Spy0521): PTS system, N-acetylgalactosamine-specific IIB component [K02745; EC 2.7.1.-]
* M5005_Spy0520: PTS system, N-acetylgalactosamine-specific IIC component [K02746]
* agaD (M5005_Spy0519): PTS system, N-acetylgalactosamine-specific IID component [K02747]
* M5005_Spy1401: PTS system, galactose-specific IIA component [K20112; EC 2.7.1.204]
* M5005_Spy1400: PTS system, galactose-specific IIB component [K20113; EC 2.7.1.204]
* M5005_Spy1399: PTS system, galactose-specific IIC component [K20114]
* M5005_Spy0150: PTS system, 3-keto-L-gulonate specific IIA component [K02821; EC 2.7.1.194]
* M5005_Spy0149: PTS system, 3-keto-L-gulonate specific IIB component [K02822; EC 2.7.1.194]
* M5005_Spy1663: PTS system, IIB component [K02822; EC 2.7.1.194]
* M5005_Spy0148: PTS system, 3-keto-L-gulonate specific IIC component [K03475]
* M5005_Spy1662: putative transport protein [K03475]
* fruA (M5005_Spy0662): PTS system, fructose-specific IIABC component [K02770; EC 2.7.1.202]
* fruB (M5005_Spy0661): 1-phosphofructokinase [K00882; EC 2.7.1.56]

The pathway described above: Phosphotransferase system (PTS) - Streptococcus pyogenes MGAS5005 (serotype M1)
KEGG pathway spz02060
Class: Environmental Information Processing > Membrane transport
